Tetrahydrofolate interconversion in Trematosphaeria pertusa

Class: One-carbon metabolism. Proteins placed by automatic annotation (unreviewed entries).

Member: glycine hydroxymethyltransferase (EC 2.1.2.1). Genes: BU26DRAFT_201493 (A0A6A6HS79), BU26DRAFT_539191 (A0A6A6IQ17)
  (6R)-5,10-methylene-5,6,7,8-tetrahydrofolate + glycine + H2O = (6S)-5,6,7,8-tetrahydrofolate + L-serine [RHEA:15481]
Member: formate--tetrahydrofolate ligase (EC 6.3.4.3). Genes: BU26DRAFT_291583 (A0A6A6IIL0)
  (6S)-5,6,7,8-tetrahydrofolate + formate + ATP = (6R)-10-formyltetrahydrofolate + ADP + phosphate [RHEA:20221]
Other members. Genes: BU26DRAFT_589457 (A0A6A6HQQ2), BU26DRAFT_160537 (A0A6A6HWK8), BU26DRAFT_607516 (A0A6A6I6Z4)
